Fatty acid beta-oxidation in Methyloglobulus morosus KoM1

Class: Lipid metabolism. Proteins placed by automatic annotation (unreviewed entries).

Member: long-chain-acyl-CoA dehydrogenase (EC 1.3.8.8); medium-chain acyl-CoA dehydrogenase (EC 1.3.8.7). Genes: fadE (MGMO_6c00260, V5C6K0)
  a long-chain 2,3-saturated fatty acyl-CoA + oxidized [electron-transfer flavoprotein] + H(+) = a long-chain (2E)-enoyl-CoA + reduced [electron-transfer flavoprotein] [RHEA:17721]
  a medium-chain 2,3-saturated fatty acyl-CoA + oxidized [electron-transfer flavoprotein] + H(+) = a medium-chain (2E)-enoyl-CoA + reduced [electron-transfer flavoprotein] [RHEA:14477]
Member: 3-hydroxyacyl-CoA dehydrogenase (EC 1.1.1.35). Genes: fadN (MGMO_7c00030, V5C1J7)
  a (3S)-3-hydroxyacyl-CoA + NAD(+) = a 3-oxoacyl-CoA + NADH + H(+) [RHEA:22432]
